Nutrient uptake > nitrogen assimilation > nitrate assimilation > nitrate reductase
Chenopodium quinoa, MapMan bin assignment (PLAZA 5.0)

Identifier: 25.1.3.1
Parent bin: Nutrient uptake > nitrogen assimilation > nitrate assimilation

Genes assigned to this bin (2):
- LOC110714182 (nitrate reductase [NADH]-like)
- LOC110725315 (nitrate reductase [NADH])
